Organism: Cenchrus purpureus
Source: MapMan bin assignment (PLAZA 5.0)

Genes assigned to this bin (8):
GWHGAORA002945 GWHGAORA019094 GWHGAORA034046 GWHGAORA037926 GWHGAORA040856 GWHGAORA040857 GWHGAORA040887 GWHGAORA051517

MapMan bin: Protein translocation > nucleus > nucleocytoplasmic transport > Ran-activating protein (Ran-GAP)
Identifier: 23.5.1.4
Parent bin: Protein translocation > nucleus > nucleocytoplasmic transport
